Pentose phosphate pathway in Pseudomonas rhizosphaerae DSM 16299
Subsystem of EMBL GEMs Pseudomonas rhizosphaerae DSM 16299, a genome-scale metabolic model of Pseudomonas rhizosphaerae DSM 16299. It holds 12 reactions and 16 genes.
The model file names no subsystems; reactions are grouped by the subsystem or pathway that their identifiers have in BiGG, VMH, KEGG or MetaCyc, so a group may be only a fragment of its pathway.

reaction | equation | compartment | EC | gene rule | PMID
Glucose 6-phosphate dehydrogenase | D-Glucose 6-phosphate + NADP+ <-> 6-phospho-D-glucono-1,5-lactone + H+ + NADPH | cytosol | 1.1.1.49 | WP_043186438.1 or WP_043189933.1 | -
6-phosphogluconolactonase | 6-phospho-D-glucono-1,5-lactone + H2O -> 6-Phospho-D-gluconate + H+ | cytosol | 3.1.1.31 | WP_043186441.1 or WP_043189364.1 | -
6-phosphogluconate dehydratase | 6-Phospho-D-gluconate -> 2-Dehydro-3-deoxy-D-gluconate 6-phosphate + H2O | cytosol | 4.2.1.12 | WP_043186413.1 or WP_043192376.1 | -
2-dehydro-3-deoxy-phosphogluconate aldolase | 2-Dehydro-3-deoxy-D-gluconate 6-phosphate -> Glyceraldehyde 3-phosphate + Pyruvate | cytosol | 4.1.2.55 | WP_043186443.1 | -
Transaldolase | Glyceraldehyde 3-phosphate + Sedoheptulose 7-phosphate <-> D-Erythrose 4-phosphate + D-Fructose 6-phosphate | cytosol | 2.2.1.2 | WP_043190369.1 | -
Transketolase | D-Erythrose 4-phosphate + D-Xylulose 5-phosphate <-> D-Fructose 6-phosphate + Glyceraldehyde 3-phosphate | cytosol | 2.2.1.1 | WP_043189919.1 or WP_043192341.1 or (WP_043187015.1 and WP_043187017.1) | -
Transketolase | Alpha-D-Ribose 5-phosphate + D-Xylulose 5-phosphate <-> Glyceraldehyde 3-phosphate + Sedoheptulose 7-phosphate | cytosol | 2.2.1.1 | WP_043189919.1 or WP_043192341.1 or (WP_043187015.1 and WP_043187017.1) | -
Phosphogluconate dehydrogenase | 6-Phospho-D-gluconate + NADP+ -> CO2 + NADPH + D-Ribulose 5-phosphate | cytosol | 1.1.1.44 | WP_043189937.1 | -
Ribulose 5-phosphate 3-epimerase | D-Ribulose 5-phosphate <-> D-Xylulose 5-phosphate | cytosol | 5.1.3.1 | WP_043192483.1 | -
Ribose-5-phosphate isomerase | Alpha-D-Ribose 5-phosphate <-> D-Ribulose 5-phosphate | cytosol | 5.3.1.6 | WP_043191781.1 | -
Glucose 6 phosphate isomerase | D-Glucose 6-phosphate <-> Beta D glucose 6 phosphate | cytosol | 5.3.1.9 | WP_043190743.1 | -
Beta-D-Glucose-6-phosphate NADP+ 1-oxoreductase | NADP+ + Beta D glucose 6 phosphate -> 6-phospho-D-glucono-1,5-lactone + H+ + NADPH | cytosol | 1.1.1.49 | WP_043186438.1 or WP_043189933.1 | -

Genes: WP_043186443.1, WP_043186413.1, WP_043192376.1, WP_043186438.1, WP_043189933.1, WP_043190743.1, WP_043189937.1, WP_043186441.1, WP_043189364.1, WP_043192483.1, WP_043191781.1, WP_043190369.1, WP_043189919.1, WP_043192341.1, WP_043187015.1, WP_043187017.1